Chloroalkane and chloroalkene degradation in Drosophila yakuba
Subsystem of Path2Models BMID000000140701, a genome-scale metabolic model of Drosophila yakuba. It holds 5 reactions and 4 genes.
The model assigns no subsystems; reactions are grouped by the KEGG pathway of their KEGG reaction, so a group may be only a fragment of its pathway. Arrows are two-way because the pipeline did not curate directions.

- H(+) + NADH(2-) + trans-3-Chloroallyl aldehyde <-> 3-chloroprop-2-en-1-ol + NAD(+) in the intracellular. trans-3-Chloro-2-propene-1-ol:NAD+ oxidoreductase (EC 1.1.1.1), encoded by LOC6528253 or Fdh.
- H(+) + NADH(2-) + cis-3-Chloroallyl aldehyde <-> cis-3-chloroprop-2-en-1-ol + NAD(+) in the intracellular. cis-3-chloro-2-propene-1-ol:NAD+ oxidoreductase (EC 1.1.1.1), encoded by LOC6528253 or Fdh.
- 2 H(+) + NADH(2-) + chloroacetate <-> chloroacetaldehyde + H2O + NAD(+) in the intracellular. Chloroacetaldehyde:NAD+ oxidoreductase (EC 1.2.1.-, 1.2.1.3), encoded by LOC6538330 or Aldh.
- H2O + trans-3-Chloroallyl aldehyde <-> 2 H(+) + 3-chloroacrylate in the intracellular. R05237 (EC 1.2.1.3), encoded by LOC6538330 or Aldh.
- H2O + cis-3-Chloroallyl aldehyde <-> 2 H(+) + cis-3-Chloroacrylic acid in the intracellular. R05238 (EC 1.2.1.3), encoded by LOC6538330 or Aldh.